Valine, leucine and isoleucine degradation in Meiothermus rufus DSM 22234
Subsystem of EMBL GEMs Meiothermus rufus DSM 22234, a genome-scale metabolic model of Meiothermus rufus DSM 22234. It holds 4 reactions and 2 genes.
The model file names no subsystems; reactions are grouped by the subsystem or pathway that their identifiers have in BiGG, VMH, KEGG or MetaCyc, so a group may be only a fragment of its pathway.

reaction | equation | compartment | EC | gene rule | PMID
ECOAH12: 3-hydroxyacyl-CoA dehydratase (3-hydroxyisobutyryl-CoA) (mitochondria) | H2O + 2-Methylprop-2-enoyl-CoA → (S)-3-Hydroxyisobutyryl-CoA | cytosol | 4.2.1.17 | - | -
ECOAH9ir: 2 Methylprop 2 enoyl CoA  2 Methylbut 2 enoyl CoA | H2O + Trans-2-Methylbut-2-enoyl-CoA ⇌ (S)-3-Hydroxy-2-methylbutyryl-CoA | cytosol | 4.2.1.17 | - | -
HACD9: 3 hydroxyacyl CoA dehydrogenase  2 Methylacetoacetyl CoA | Nicotinamide adenine dinucleotide + (S)-3-Hydroxy-2-methylbutyryl-CoA ⇌ H+ + Nicotinamide adenine dinucleotide - reduced + 2-Methyl-3-acetoacetyl-CoA | cytosol | 1.1.1.35 | WP_027881294.1 | -
MACCOAT: 2-Methylacetyl-CoA thiolase | Coenzyme A + 2-Methyl-3-acetoacetyl-CoA → Acetyl-CoA + Propanoyl-CoA | cytosol | 2.3.1.9 | WP_027881292.1 | -

Genes: WP_027881294.1, WP_027881292.1